Organism: Monosporascus ibericus. Proteins placed by automatic annotation (unreviewed entries).

Member: tRNA (guanine(46)-N(7))-methyltransferase (EC 2.1.1.33). Genes: TRM8 (DL764_004996, A0A4Q4TDZ5)
  guanosine(46) in tRNA + S-adenosyl-L-methionine = N(7)-methylguanosine(46) in tRNA + S-adenosyl-L-homocysteine [RHEA:42708]
Other members. Genes: DL764_008821 (A0A4V1X955)

Pathway: N(7)-methylguanine-tRNA biosynthesis (trna modification) in Monosporascus ibericus.
